Metabolism and Physiological Effects of Homocysteine (PW124630)

Organism: Homo sapiens
Category: Metabolic

Description
Homocysteine is an amino acid that, in humans, is elevated in vitamin and folate deficiency. It is also a uremic toxin and modifiable risk factor for cardiovascular disorder. Foods rich in methionine (e.g. meat, eggs) are digested and produce homocysteine. After intestinal absorption and entry into the bloodstream, methionine is transported to the hepatocyte where it undergoes three metabolic reactions. First, in a reaction catalysed by methionine adenosyltransferase, methionine reacts with ATP and water to form S-adenosylmethionine with phosphate and pyrophosphate byproducts. Then, S-adenosylmethionine forms S-adenosylhomocysteine in a reaction catalysed by dimethyladenosine transferase. Finally, S-adenosylhomocysteine is used with water to form homocysteine in a reaction catalysed by adenosylhomocysteinase with an adenosine byproduct. Homocysteine enters systemic circulation via an amino acid transporter where it then induces oxidative stress, which can lead to cell death. Though the mechanism is unclear, homocysteine is associated with Alzheimer’s disease and cardiovascular disorder, namely atherosclerosis.

Reactions among these elements
1. Adenosine triphosphate + L-Methionine + Water => S-Adenosylmethionine + Phosphate + Pyrophosphate; catalyst: S-adenosylmethionine synthase (MAT2A, MAT2B)
2. S-Adenosylhomocysteine + Water => Homocysteine + Adenosine; catalyst: Adenosylhomocysteinase (AHCY)

Proteins
Large neutral amino acids transporter small subunit 1 (SLC7A5, Q01650); Y+L amino acid transporter 2 (SLC7A6, Q92536); Adenosylhomocysteinase (AHCY, P23526); S-adenosylmethionine synthase isoform type-2 (MAT2A, P31153); Methionine adenosyltransferase 2 subunit beta (MAT2B, Q9NZL9)

Genes in the diagram
TFB2M

Compounds and other labels in the diagram
Adenosine; Adenosine triphosphate; Homocysteine; L-Methionine; Magnesium; NAD; Phosphate; Potassium; Protein; Pyrophosphate; S-Adenosylhomocysteine; S-Adenosylmethionine; Water

References
PMID 10557004, PMID 15630149